Organism: Linum usitatissimum
Source: PlantRegMap (part 2 of 7)
Method: promoter scan with the factor's binding motif, no further support

Genes with the motif in their promoter, continued:
Lus10035976.g, Lus10022554.g, Lus10038287.g, Lus10029512.g, Lus10006603.g, Lus10020240.g, Lus10001807.g, Lus10000933.g, Lus10015228.g, Lus10029665.g, Lus10000405.g, Lus10036527.g, Lus10003785.g, Lus10040337.g, Lus10016948.g, Lus10023309.g, Lus10000965.g, Lus10013606.g, Lus10035734.g, Lus10009510.g, Lus10017006.g, Lus10004177.g, Lus10024861.g, Lus10000519.g, Lus10001160.g,
Lus10011806.g, Lus10019493.g, Lus10002642.g, Lus10040122.g, Lus10001215.g, Lus10003346.g, Lus10011557.g, Lus10040483.g, Lus10016419.g, Lus10027725.g, Lus10011174.g, Lus10027274.g, Lus10026730.g, Lus10038647.g, Lus10029263.g, Lus10019120.g, Lus10024862.g, Lus10004345.g, Lus10021298.g, Lus10038781.g, Lus10003037.g, Lus10013856.g, Lus10020944.g, Lus10013713.g, Lus10009820.g,
Lus10030097.g, Lus10024788.g, Lus10027339.g, Lus10042937.g, Lus10017464.g, Lus10026224.g, Lus10019722.g, Lus10032438.g, Lus10032435.g, Lus10018099.g, Lus10027739.g, Lus10003410.g, Lus10033958.g, Lus10011813.g, Lus10016902.g, Lus10022776.g, Lus10000402.g, Lus10041079.g, Lus10033049.g, Lus10042365.g, Lus10038518.g, Lus10039095.g, Lus10026841.g, Lus10030248.g, Lus10024126.g,
Lus10015212.g, Lus10030524.g, Lus10004335.g, Lus10040635.g, Lus10005283.g, Lus10014619.g, Lus10013849.g, Lus10034856.g, Lus10011153.g, Lus10025747.g, Lus10020543.g, Lus10019794.g, Lus10039826.g, Lus10012528.g, Lus10000925.g, Lus10043393.g, Lus10033079.g, Lus10041469.g, Lus10034578.g, Lus10035207.g, Lus10013598.g, Lus10040054.g, Lus10027510.g, Lus10005610.g, Lus10028818.g,
Lus10021585.g, Lus10031458.g, Lus10041062.g, Lus10013167.g, Lus10003308.g, Lus10007585.g, Lus10038292.g, Lus10013965.g, Lus10019317.g, Lus10021050.g, Lus10007272.g, Lus10019220.g, Lus10004327.g, Lus10001591.g, Lus10029646.g, Lus10032067.g, Lus10040841.g, Lus10037820.g, Lus10030464.g, Lus10040315.g, Lus10001363.g, Lus10030043.g, Lus10037910.g, Lus10017870.g, Lus10015310.g,
Lus10015087.g, Lus10024889.g, Lus10031952.g, Lus10039477.g, Lus10018775.g, Lus10042967.g, Lus10028207.g, Lus10003427.g, Lus10036684.g, Lus10027760.g, Lus10014593.g, Lus10003458.g, Lus10011499.g, Lus10036968.g, Lus10012133.g, Lus10037024.g, Lus10007064.g, Lus10026534.g, Lus10030365.g, Lus10042575.g, Lus10031975.g, Lus10002734.g, Lus10008028.g, Lus10004452.g, Lus10011315.g,
Lus10039670.g, Lus10002455.g, Lus10001071.g, Lus10026173.g, Lus10011947.g, Lus10020303.g, Lus10014807.g, Lus10023183.g, Lus10014967.g, Lus10036484.g, Lus10037491.g, Lus10033041.g, Lus10001731.g, Lus10017708.g, Lus10028221.g, Lus10008949.g, Lus10031939.g, Lus10017436.g, Lus10014185.g, Lus10033460.g, Lus10003194.g, Lus10037484.g, Lus10019426.g, Lus10025279.g, Lus10001851.g,
Lus10006398.g, Lus10030117.g, Lus10037779.g, Lus10040695.g, Lus10026267.g, Lus10018634.g, Lus10003630.g, Lus10029037.g, Lus10038674.g, Lus10003604.g, Lus10020120.g, Lus10026304.g, Lus10003237.g, Lus10035321.g, Lus10029304.g, Lus10001299.g, Lus10005198.g, Lus10009322.g, Lus10008279.g, Lus10031883.g, Lus10015608.g, Lus10011960.g, Lus10029366.g, Lus10025805.g, Lus10038874.g,
Lus10020028.g, Lus10000310.g, Lus10043440.g, Lus10013675.g, Lus10038977.g, Lus10002827.g, Lus10036989.g, Lus10016172.g, Lus10019060.g, Lus10012173.g, Lus10040352.g, Lus10004771.g, Lus10031123.g, Lus10011981.g, Lus10040827.g, Lus10036641.g, Lus10018755.g, Lus10031140.g, Lus10005021.g, Lus10011398.g, Lus10007391.g, Lus10025348.g, Lus10030192.g, Lus10000892.g, Lus10040999.g,
Lus10024141.g, Lus10005491.g, Lus10032482.g, Lus10038656.g, Lus10033288.g, Lus10002984.g, Lus10040621.g, Lus10009172.g, Lus10005046.g, Lus10026997.g, Lus10008623.g, Lus10030247.g, Lus10041709.g, Lus10026413.g, Lus10005784.g, Lus10016116.g, Lus10017415.g, Lus10036693.g, Lus10002465.g, Lus10023804.g, Lus10017351.g, Lus10037046.g, Lus10000267.g, Lus10043120.g, Lus10005325.g,
Lus10002424.g, Lus10032822.g, Lus10039815.g, Lus10037514.g, Lus10012302.g, Lus10032981.g, Lus10004021.g, Lus10040639.g, Lus10006156.g, Lus10025077.g, Lus10001052.g, Lus10016544.g, Lus10039748.g, Lus10003476.g, Lus10008165.g, Lus10009150.g, Lus10000841.g, Lus10023955.g, Lus10037928.g, Lus10014223.g, Lus10027398.g, Lus10025236.g, Lus10036534.g, Lus10016871.g, Lus10005612.g,
Lus10037430.g, Lus10024092.g, Lus10018493.g, Lus10003743.g, Lus10014271.g, Lus10037631.g, Lus10030883.g, Lus10024042.g, Lus10014824.g, Lus10015178.g, Lus10006043.g, Lus10034376.g, Lus10033347.g, Lus10022810.g, Lus10035586.g, Lus10035169.g, Lus10003168.g, Lus10035154.g, Lus10009617.g, Lus10026504.g, Lus10010762.g, Lus10006977.g, Lus10033609.g, Lus10041888.g, Lus10004802.g,
Lus10041568.g, Lus10019585.g, Lus10036291.g, Lus10021399.g, Lus10002739.g, Lus10019544.g, Lus10013852.g, Lus10009888.g, Lus10028063.g, Lus10029349.g, Lus10016493.g, Lus10020358.g, Lus10025217.g, Lus10032003.g, Lus10012341.g, Lus10013765.g, Lus10014372.g, Lus10017362.g, Lus10006413.g, Lus10005501.g, Lus10000999.g, Lus10005899.g, Lus10029601.g, Lus10005845.g, Lus10021484.g,
Lus10033482.g, Lus10032576.g, Lus10015153.g, Lus10026213.g, Lus10040726.g, Lus10002670.g, Lus10006072.g, Lus10030070.g, Lus10034197.g, Lus10025874.g, Lus10035238.g, Lus10013418.g, Lus10003387.g, Lus10030844.g, Lus10001514.g, Lus10015328.g, Lus10019909.g, Lus10034172.g, Lus10040494.g, Lus10001325.g, Lus10031804.g, Lus10006389.g, Lus10042322.g, Lus10023803.g, Lus10035334.g,
Lus10021754.g, Lus10014002.g, Lus10009551.g, Lus10026740.g, Lus10039929.g, Lus10022408.g, Lus10015021.g, Lus10022451.g, Lus10043345.g, Lus10042488.g, Lus10036332.g, Lus10021843.g, Lus10035166.g, Lus10032058.g, Lus10039252.g, Lus10020853.g, Lus10015478.g, Lus10025365.g, Lus10006786.g, Lus10021785.g, Lus10009753.g, Lus10038084.g, Lus10032773.g, Lus10017419.g, Lus10026434.g,
Lus10013213.g, Lus10020926.g, Lus10042320.g, Lus10008069.g, Lus10011531.g, Lus10024965.g, Lus10031143.g, Lus10035546.g, Lus10009618.g, Lus10010564.g, Lus10022200.g, Lus10026770.g, Lus10037921.g, Lus10036115.g, Lus10040574.g, Lus10017046.g, Lus10043317.g, Lus10040435.g, Lus10041307.g, Lus10034298.g, Lus10023064.g, Lus10001101.g, Lus10020119.g, Lus10002295.g, Lus10002000.g,
Lus10028805.g, Lus10032518.g, Lus10036749.g, Lus10016609.g, Lus10017012.g, Lus10016212.g, Lus10043046.g, Lus10029073.g, Lus10034517.g, Lus10037792.g, Lus10033060.g, Lus10016601.g, Lus10013097.g, Lus10038243.g, Lus10032575.g, Lus10040848.g, Lus10031927.g, Lus10005186.g, Lus10032830.g, Lus10040085.g, Lus10007755.g, Lus10007966.g, Lus10012731.g, Lus10040403.g, Lus10040454.g,
Lus10018051.g, Lus10010617.g, Lus10002940.g, Lus10026325.g, Lus10007483.g, Lus10036763.g, Lus10031425.g, Lus10038968.g, Lus10006482.g, Lus10000506.g, Lus10027649.g, Lus10027302.g, Lus10017520.g, Lus10041734.g, Lus10015416.g, Lus10033244.g, Lus10037309.g, Lus10036759.g, Lus10039840.g, Lus10037512.g, Lus10034276.g, Lus10001349.g, Lus10013901.g, Lus10020360.g, Lus10032172.g,
Lus10029083.g, Lus10015686.g, Lus10026270.g, Lus10034005.g, Lus10033741.g, Lus10006342.g, Lus10008134.g, Lus10011448.g, Lus10021970.g, Lus10004422.g, Lus10034613.g, Lus10026027.g, Lus10002212.g, Lus10010908.g, Lus10032496.g, Lus10024901.g, Lus10008968.g, Lus10042369.g, Lus10029738.g, Lus10042973.g, Lus10031334.g, Lus10020149.g, Lus10039873.g, Lus10034491.g, Lus10035675.g,
Lus10003160.g, Lus10030966.g, Lus10035637.g, Lus10042069.g, Lus10004079.g, Lus10014116.g, Lus10002803.g, Lus10015498.g, Lus10000223.g, Lus10009019.g, Lus10027304.g, Lus10024477.g, Lus10002131.g, Lus10012942.g, Lus10014679.g, Lus10010174.g, Lus10023707.g, Lus10012762.g, Lus10038282.g, Lus10015568.g, Lus10018396.g, Lus10004012.g, Lus10004252.g, Lus10019480.g, Lus10020589.g,
Lus10030490.g, Lus10012866.g, Lus10030182.g, Lus10037904.g, Lus10017035.g, Lus10020657.g, Lus10009346.g, Lus10028851.g, Lus10020458.g, Lus10043464.g, Lus10010106.g, Lus10040990.g, Lus10028405.g, Lus10001756.g, Lus10035128.g, Lus10030447.g, Lus10010293.g, Lus10008944.g, Lus10020752.g, Lus10014323.g, Lus10035866.g, Lus10007108.g, Lus10042009.g, Lus10014919.g, Lus10001251.g,
Lus10025722.g, Lus10004322.g, Lus10039573.g, Lus10013352.g, Lus10028097.g, Lus10028406.g, Lus10021120.g, Lus10013325.g, Lus10014112.g, Lus10030680.g, Lus10018064.g, Lus10007056.g, Lus10035959.g, Lus10030178.g, Lus10030846.g, Lus10000414.g, Lus10032374.g, Lus10035265.g, Lus10026803.g, Lus10005341.g, Lus10009608.g, Lus10039434.g, Lus10011098.g, Lus10008798.g, Lus10037994.g,
Lus10026208.g, Lus10038118.g, Lus10007870.g, Lus10024828.g, Lus10028131.g, Lus10027241.g, Lus10038763.g, Lus10038260.g, Lus10020039.g, Lus10005462.g, Lus10042798.g, Lus10008063.g, Lus10014609.g, Lus10019263.g, Lus10022461.g, Lus10023176.g, Lus10024485.g, Lus10028356.g, Lus10032835.g, Lus10007221.g, Lus10039984.g, Lus10003219.g, Lus10002402.g, Lus10018543.g, Lus10023156.g,
Lus10035575.g, Lus10007091.g, Lus10009290.g, Lus10006261.g, Lus10018380.g, Lus10013821.g, Lus10015327.g, Lus10034498.g, Lus10001055.g, Lus10032048.g, Lus10022474.g, Lus10031271.g, Lus10030625.g, Lus10028547.g, Lus10037086.g, Lus10025014.g, Lus10042168.g, Lus10037375.g, Lus10034982.g, Lus10014567.g, Lus10016776.g, Lus10020573.g, Lus10017395.g, Lus10014300.g, Lus10014949.g,
Lus10036584.g, Lus10041186.g, Lus10016887.g, Lus10010071.g, Lus10000897.g, Lus10017850.g, Lus10040738.g, Lus10001330.g, Lus10000795.g, Lus10018974.g, Lus10006598.g, Lus10013983.g, Lus10024942.g, Lus10040008.g, Lus10029749.g, Lus10033573.g, Lus10020099.g, Lus10026612.g, Lus10001438.g, Lus10014151.g, Lus10008834.g, Lus10014379.g, Lus10016161.g, Lus10026879.g, Lus10037376.g,
Lus10036931.g, Lus10004806.g, Lus10021859.g, Lus10000842.g, Lus10017942.g, Lus10021767.g, Lus10011764.g, Lus10038305.g, Lus10024446.g, Lus10013558.g, Lus10031649.g, Lus10033728.g, Lus10015829.g, Lus10035483.g, Lus10040067.g, Lus10011524.g, Lus10023637.g, Lus10036247.g, Lus10000587.g, Lus10020380.g, Lus10002454.g, Lus10027017.g, Lus10025164.g, Lus10027318.g, Lus10012231.g,
Lus10027115.g, Lus10025775.g, Lus10003874.g, Lus10037771.g, Lus10020597.g, Lus10031201.g, Lus10031230.g, Lus10006212.g, Lus10025463.g, Lus10029923.g, Lus10025026.g, Lus10014094.g, Lus10039604.g, Lus10015761.g, Lus10017590.g, Lus10035683.g, Lus10042201.g, Lus10023863.g, Lus10040245.g, Lus10006867.g, Lus10006717.g, Lus10036880.g, Lus10005778.g, Lus10016648.g, Lus10019556.g,
Lus10005532.g, Lus10035914.g, Lus10025035.g, Lus10014752.g, Lus10002595.g, Lus10010485.g, Lus10018911.g, Lus10030246.g, Lus10039331.g, Lus10009338.g, Lus10035110.g, Lus10033061.g, Lus10008045.g, Lus10028332.g, Lus10013806.g, Lus10000443.g, Lus10023774.g, Lus10003692.g, Lus10042574.g, Lus10040135.g, Lus10017568.g, Lus10018317.g, Lus10032610.g, Lus10019963.g, Lus10033439.g,
Lus10032299.g, Lus10009909.g, Lus10040808.g, Lus10013286.g, Lus10018745.g, Lus10022860.g, Lus10043072.g, Lus10006719.g, Lus10017479.g, Lus10019280.g, Lus10018082.g, Lus10028401.g, Lus10032160.g, Lus10025960.g, Lus10030194.g, Lus10001150.g, Lus10037410.g, Lus10031605.g, Lus10020522.g, Lus10009818.g, Lus10025175.g, Lus10022324.g, Lus10017171.g, Lus10005142.g, Lus10016005.g,
Lus10035432.g, Lus10016607.g, Lus10015082.g, Lus10012898.g, Lus10015775.g, Lus10021765.g, Lus10042211.g, Lus10020485.g, Lus10034482.g, Lus10010273.g, Lus10007386.g, Lus10001261.g, Lus10038677.g, Lus10041292.g, Lus10033168.g, Lus10016942.g, Lus10038552.g, Lus10015494.g, Lus10041216.g, Lus10032524.g, Lus10032195.g, Lus10006393.g, Lus10018312.g, Lus10025495.g, Lus10033724.g,
Lus10022040.g, Lus10017846.g, Lus10011562.g, Lus10025799.g, Lus10003109.g, Lus10014418.g, Lus10034806.g, Lus10041170.g, Lus10018870.g, Lus10028344.g, Lus10034332.g, Lus10011860.g, Lus10019329.g, Lus10017738.g, Lus10010333.g, Lus10017539.g, Lus10027589.g, Lus10042588.g, Lus10029331.g, Lus10023279.g, Lus10030603.g, Lus10011023.g, Lus10031867.g, Lus10003905.g, Lus10011111.g,
Lus10038198.g, Lus10001617.g, Lus10012530.g, Lus10031834.g, Lus10003536.g, Lus10039114.g, Lus10006417.g, Lus10010353.g, Lus10000468.g, Lus10028476.g, Lus10031208.g, Lus10027544.g, Lus10009160.g, Lus10028866.g, Lus10033208.g, Lus10028119.g, Lus10005990.g, Lus10023051.g, Lus10029931.g, Lus10002831.g, Lus10015606.g, Lus10029881.g, Lus10015315.g, Lus10035443.g, Lus10005926.g,
Lus10036874.g, Lus10022306.g, Lus10030142.g, Lus10029493.g, Lus10011851.g, Lus10006749.g, Lus10030542.g, Lus10021075.g, Lus10000890.g, Lus10038489.g, Lus10020878.g, Lus10034290.g, Lus10013003.g, Lus10031838.g, Lus10009405.g, Lus10039764.g, Lus10007656.g, Lus10025906.g, Lus10002641.g, Lus10010598.g, Lus10019879.g, Lus10035733.g, Lus10025677.g, Lus10032457.g, Lus10024627.g,
Lus10013762.g, Lus10004193.g, Lus10018035.g, Lus10030624.g, Lus10009279.g, Lus10043450.g, Lus10011419.g, Lus10014789.g, Lus10009609.g, Lus10016687.g, Lus10035213.g, Lus10013040.g, Lus10041503.g, Lus10011629.g, Lus10009592.g, Lus10011734.g, Lus10015877.g, Lus10011820.g, Lus10011408.g, Lus10001619.g, Lus10038567.g, Lus10004038.g, Lus10034886.g, Lus10035848.g, Lus10024674.g,
Lus10010922.g, Lus10024616.g, Lus10021354.g, Lus10021204.g, Lus10023713.g, Lus10015646.g, Lus10043211.g, Lus10039791.g, Lus10006588.g, Lus10009533.g, Lus10038619.g, Lus10039158.g, Lus10036442.g, Lus10024491.g, Lus10017899.g, Lus10019655.g, Lus10031563.g, Lus10012739.g, Lus10009857.g, Lus10028327.g, Lus10015493.g, Lus10026853.g, Lus10038284.g, Lus10034337.g, Lus10036921.g,
Lus10019619.g, Lus10029423.g, Lus10032313.g, Lus10000963.g, Lus10001541.g, Lus10028016.g, Lus10008139.g, Lus10019449.g, Lus10003970.g, Lus10008191.g, Lus10000186.g, Lus10011863.g, Lus10026381.g, Lus10011281.g, Lus10026269.g, Lus10002349.g, Lus10001495.g, Lus10041025.g, Lus10006470.g, Lus10034776.g, Lus10042240.g, Lus10036576.g, Lus10015026.g, Lus10020615.g, Lus10005264.g,
Lus10031507.g, Lus10038702.g, Lus10020359.g, Lus10009962.g, Lus10003727.g, Lus10031759.g, Lus10005710.g, Lus10017139.g, Lus10032076.g, Lus10014506.g, Lus10019270.g, Lus10010547.g, Lus10000693.g, Lus10008293.g, Lus10014975.g, Lus10002695.g, Lus10041655.g, Lus10040823.g, Lus10002579.g, Lus10029718.g, Lus10021479.g, Lus10001873.g, Lus10037625.g, Lus10027498.g, Lus10002162.g,
Lus10014450.g, Lus10033424.g, Lus10009168.g, Lus10030189.g, Lus10022986.g, Lus10022043.g, Lus10008821.g, Lus10013827.g, Lus10004204.g, Lus10041488.g, Lus10029156.g, Lus10009907.g, Lus10020824.g, Lus10015543.g, Lus10009903.g, Lus10041352.g, Lus10009194.g, Lus10009210.g, Lus10024265.g, Lus10015724.g, Lus10013775.g, Lus10038200.g, Lus10004684.g, Lus10001373.g, Lus10000473.g,
Lus10007217.g, Lus10015125.g, Lus10022348.g, Lus10007281.g, Lus10002568.g, Lus10028273.g, Lus10030504.g, Lus10005497.g, Lus10039147.g, Lus10010769.g, Lus10035763.g, Lus10042086.g, Lus10022486.g, Lus10013579.g, Lus10022812.g, Lus10030407.g, Lus10004382.g, Lus10023316.g, Lus10018807.g, Lus10018077.g, Lus10010629.g, Lus10016669.g, Lus10015107.g, Lus10025636.g, Lus10033200.g,
Lus10013250.g, Lus10042654.g, Lus10038512.g, Lus10034567.g, Lus10007323.g, Lus10034495.g, Lus10007778.g, Lus10034231.g, Lus10024808.g, Lus10000788.g, Lus10031177.g, Lus10027507.g, Lus10024641.g, Lus10042616.g, Lus10038652.g, Lus10015537.g, Lus10041296.g, Lus10034431.g, Lus10003913.g, Lus10022699.g, Lus10016539.g, Lus10000012.g, Lus10031090.g, Lus10013386.g, Lus10024561.g,
Lus10020189.g, Lus10003557.g, Lus10020943.g, Lus10004347.g, Lus10004694.g, Lus10033316.g, Lus10006391.g, Lus10028365.g, Lus10039574.g, Lus10033900.g, Lus10034499.g, Lus10018511.g, Lus10016934.g, Lus10026372.g, Lus10029514.g, Lus10029018.g, Lus10003878.g, Lus10032445.g, Lus10016764.g, Lus10007131.g, Lus10038471.g, Lus10008357.g, Lus10020077.g, Lus10031179.g, Lus10017123.g,
Lus10025595.g, Lus10029081.g, Lus10028692.g, Lus10005586.g, Lus10008594.g, Lus10013274.g, Lus10014510.g, Lus10041256.g, Lus10022311.g, Lus10019790.g, Lus10020727.g, Lus10002213.g, Lus10009190.g, Lus10033166.g, Lus10016877.g, Lus10035793.g, Lus10013287.g, Lus10024152.g, Lus10022675.g, Lus10009135.g, Lus10026155.g, Lus10020055.g, Lus10000856.g, Lus10034334.g, Lus10026890.g,
Lus10026763.g, Lus10038857.g, Lus10033431.g, Lus10018314.g, Lus10007873.g, Lus10008504.g, Lus10012342.g, Lus10013894.g, Lus10028680.g, Lus10043059.g, Lus10040075.g, Lus10020201.g, Lus10042123.g, Lus10032615.g, Lus10000182.g, Lus10041099.g, Lus10012834.g, Lus10031235.g, Lus10014469.g, Lus10005799.g, Lus10021816.g, Lus10012262.g, Lus10017154.g, Lus10015711.g, Lus10039804.g,
Lus10043258.g, Lus10006808.g, Lus10002191.g, Lus10035578.g, Lus10018455.g, Lus10032542.g, Lus10018235.g, Lus10001355.g, Lus10031384.g, Lus10012967.g, Lus10021963.g, Lus10029478.g, Lus10002935.g, Lus10005172.g, Lus10009733.g, Lus10029413.g, Lus10031151.g, Lus10028812.g, Lus10003430.g, Lus10033614.g, Lus10029053.g, Lus10041737.g, Lus10013460.g, Lus10010753.g, Lus10012738.g,
Lus10009509.g, Lus10022368.g, Lus10025638.g, Lus10040626.g, Lus10030031.g, Lus10030214.g, Lus10009904.g, Lus10001781.g, Lus10020174.g, Lus10002967.g, Lus10030657.g, Lus10030777.g, Lus10028824.g, Lus10008114.g, Lus10042842.g, Lus10022507.g, Lus10011336.g, Lus10020284.g, Lus10012890.g, Lus10004023.g, Lus10007002.g, Lus10022764.g, Lus10011510.g, Lus10033106.g, Lus10037708.g,
Lus10008513.g, Lus10010997.g, Lus10030970.g, Lus10009845.g, Lus10020847.g, Lus10038676.g, Lus10034550.g, Lus10039651.g, Lus10024179.g, Lus10024606.g, Lus10020439.g, Lus10028130.g, Lus10022630.g, Lus10016039.g, Lus10014733.g, Lus10035118.g, Lus10038366.g, Lus10041748.g, Lus10026293.g, Lus10012732.g, Lus10024233.g, Lus10035764.g, Lus10037567.g, Lus10006278.g, Lus10015020.g,
Lus10025384.g, Lus10042740.g, Lus10043428.g, Lus10018325.g, Lus10040986.g, Lus10017358.g, Lus10022924.g, Lus10023153.g, Lus10018148.g, Lus10035317.g, Lus10005365.g, Lus10036339.g, Lus10016454.g, Lus10000033.g, Lus10033222.g, Lus10041904.g, Lus10008406.g, Lus10036286.g, Lus10001073.g, Lus10021490.g, Lus10022098.g, Lus10008767.g, Lus10010309.g, Lus10035872.g, Lus10022015.g,
Lus10018200.g, Lus10006429.g, Lus10010440.g, Lus10033589.g, Lus10020417.g, Lus10032651.g, Lus10025930.g, Lus10019276.g, Lus10000512.g, Lus10022177.g, Lus10028984.g, Lus10014907.g, Lus10005018.g, Lus10009756.g, Lus10031536.g, Lus10041228.g, Lus10008984.g, Lus10008566.g, Lus10026171.g, Lus10008491.g, Lus10038963.g, Lus10015345.g, Lus10002658.g, Lus10033787.g, Lus10032742.g,
Lus10028034.g, Lus10021727.g, Lus10041127.g, Lus10009182.g, Lus10018445.g, Lus10002222.g, Lus10011449.g, Lus10034177.g, Lus10035711.g, Lus10017800.g, Lus10023308.g, Lus10028329.g, Lus10019231.g, Lus10012754.g, Lus10034828.g, Lus10042738.g, Lus10033876.g, Lus10018351.g, Lus10022664.g, Lus10029688.g, Lus10038033.g, Lus10033472.g, Lus10040767.g, Lus10031753.g, Lus10002482.g,
Lus10017992.g, Lus10031207.g, Lus10012527.g, Lus10024891.g, Lus10018788.g, Lus10014258.g, Lus10025261.g, Lus10032556.g, Lus10034155.g, Lus10030041.g, Lus10001838.g, Lus10005885.g, Lus10033373.g, Lus10026562.g, Lus10002802.g, Lus10032004.g, Lus10031333.g, Lus10003843.g, Lus10008800.g, Lus10033017.g, Lus10039525.g, Lus10007560.g, Lus10001264.g, Lus10017158.g, Lus10012516.g,
Lus10003525.g, Lus10039451.g, Lus10001316.g, Lus10023928.g, Lus10005829.g, Lus10032907.g, Lus10042298.g, Lus10017807.g, Lus10011220.g, Lus10020069.g, Lus10017744.g, Lus10035160.g, Lus10015821.g, Lus10010856.g, Lus10003497.g, Lus10034163.g, Lus10018290.g, Lus10038072.g, Lus10042050.g, Lus10006313.g, Lus10014534.g, Lus10032871.g, Lus10012077.g, Lus10027967.g, Lus10031113.g,
Lus10031326.g, Lus10016757.g, Lus10015044.g, Lus10021498.g, Lus10007150.g, Lus10012533.g, Lus10041553.g, Lus10029709.g, Lus10042918.g, Lus10020235.g, Lus10011089.g, Lus10012119.g, Lus10000852.g, Lus10011523.g, Lus10042003.g, Lus10043408.g, Lus10029620.g, Lus10039669.g, Lus10018071.g, Lus10037602.g, Lus10035768.g, Lus10029409.g, Lus10002394.g, Lus10010887.g, Lus10008436.g,
Lus10017466.g, Lus10032006.g, Lus10000296.g, Lus10041072.g, Lus10004571.g, Lus10010555.g, Lus10031331.g, Lus10031127.g, Lus10013634.g, Lus10013633.g, Lus10020689.g, Lus10021728.g, Lus10003745.g, Lus10024026.g, Lus10040081.g, Lus10000655.g, Lus10010754.g, Lus10036281.g, Lus10007543.g, Lus10020792.g, Lus10004978.g, Lus10042475.g, Lus10039444.g, Lus10041236.g, Lus10021013.g,
Lus10021845.g, Lus10002730.g, Lus10002905.g, Lus10005456.g, Lus10034024.g, Lus10021415.g, Lus10013165.g, Lus10036279.g, Lus10023694.g, Lus10039075.g, Lus10040493.g, Lus10010498.g, Lus10027493.g, Lus10022096.g, Lus10027738.g, Lus10003201.g, Lus10013730.g, Lus10038758.g, Lus10023635.g, Lus10041069.g, Lus10042639.g, Lus10006493.g, Lus10016654.g, Lus10003165.g, Lus10032399.g,
Lus10041985.g, Lus10037671.g, Lus10008772.g, Lus10007182.g, Lus10019331.g, Lus10015172.g, Lus10008188.g, Lus10004934.g, Lus10019818.g, Lus10008066.g, Lus10025257.g, Lus10004300.g, Lus10029048.g, Lus10007850.g, Lus10013892.g, Lus10013109.g, Lus10011300.g, Lus10009429.g, Lus10001164.g, Lus10030810.g, Lus10018454.g, Lus10004243.g, Lus10008568.g, Lus10008151.g, Lus10041756.g,
Lus10041023.g, Lus10023136.g, Lus10014067.g, Lus10039728.g, Lus10006713.g, Lus10008776.g, Lus10034216.g, Lus10009163.g, Lus10009213.g, Lus10009615.g, Lus10009351.g, Lus10015090.g, Lus10019855.g, Lus10023060.g, Lus10022982.g, Lus10013729.g, Lus10017439.g, Lus10012713.g, Lus10014903.g, Lus10018365.g, Lus10007147.g, Lus10006480.g, Lus10035608.g, Lus10009089.g, Lus10029584.g,
Lus10005094.g, Lus10037135.g, Lus10028322.g, Lus10024305.g, Lus10016810.g, Lus10019497.g, Lus10031781.g, Lus10008444.g, Lus10026572.g, Lus10009958.g, Lus10021536.g, Lus10015367.g, Lus10004321.g, Lus10029573.g, Lus10023852.g, Lus10030779.g, Lus10026247.g, Lus10017416.g, Lus10037550.g, Lus10004498.g, Lus10024278.g, Lus10042067.g, Lus10033893.g, Lus10028457.g, Lus10031820.g,
Lus10001956.g, Lus10041554.g, Lus10027273.g, Lus10036854.g, Lus10037052.g, Lus10011918.g, Lus10011982.g, Lus10033642.g, Lus10007333.g, Lus10014759.g, Lus10036550.g, Lus10019981.g, Lus10030555.g, Lus10020187.g, Lus10001347.g, Lus10040062.g, Lus10000863.g, Lus10010946.g, Lus10006426.g, Lus10011522.g, Lus10006929.g, Lus10024412.g, Lus10043453.g, Lus10002186.g, Lus10030076.g,
Lus10016317.g, Lus10007937.g, Lus10005675.g, Lus10040796.g, Lus10036785.g, Lus10029476.g, Lus10026959.g, Lus10042064.g, Lus10012797.g, Lus10030722.g, Lus10002996.g, Lus10013279.g, Lus10021286.g, Lus10001192.g, Lus10037223.g, Lus10003658.g, Lus10005019.g, Lus10038135.g, Lus10031859.g, Lus10032049.g, Lus10017626.g, Lus10016519.g, Lus10009079.g, Lus10025641.g, Lus10020080.g,
Lus10018649.g, Lus10026343.g, Lus10040161.g, Lus10021310.g, Lus10041351.g, Lus10009598.g, Lus10026995.g, Lus10041913.g, Lus10002385.g, Lus10011149.g, Lus10038478.g, Lus10006107.g, Lus10023718.g, Lus10009134.g, Lus10004943.g, Lus10040427.g, Lus10021233.g, Lus10026254.g, Lus10026700.g, Lus10035560.g, Lus10017333.g, Lus10035671.g, Lus10014412.g, Lus10002103.g, Lus10040844.g,
Lus10001656.g, Lus10020517.g, Lus10016933.g, Lus10030288.g, Lus10012550.g, Lus10019808.g, Lus10026093.g, Lus10025066.g, Lus10024668.g, Lus10037862.g, Lus10025568.g, Lus10036794.g, Lus10039678.g, Lus10028083.g, Lus10023320.g, Lus10039949.g, Lus10041657.g, Lus10013657.g, Lus10042200.g, Lus10002193.g, Lus10036030.g, Lus10004982.g, Lus10040247.g, Lus10037339.g, Lus10036682.g,
Lus10005416.g, Lus10041564.g, Lus10024043.g, Lus10028507.g, Lus10038007.g, Lus10001142.g, Lus10018501.g, Lus10020364.g, Lus10040066.g, Lus10019828.g, Lus10016016.g, Lus10042447.g, Lus10038011.g, Lus10022445.g, Lus10025790.g, Lus10003152.g, Lus10042061.g, Lus10008235.g, Lus10022090.g, Lus10022253.g, Lus10027505.g, Lus10017889.g, Lus10012568.g, Lus10008043.g, Lus10003897.g,
Lus10038269.g, Lus10002389.g, Lus10018984.g, Lus10012921.g, Lus10027409.g, Lus10011335.g, Lus10033492.g, Lus10027254.g, Lus10003556.g, Lus10041356.g, Lus10031310.g, Lus10033365.g, Lus10038083.g, Lus10036330.g, Lus10015302.g, Lus10029987.g, Lus10023509.g, Lus10032458.g, Lus10005430.g, Lus10036194.g, Lus10043351.g, Lus10025802.g, Lus10008714.g, Lus10029578.g, Lus10001787.g,
Lus10007889.g, Lus10009525.g, Lus10038128.g, Lus10018739.g, Lus10031268.g, Lus10026878.g, Lus10037038.g, Lus10017004.g, Lus10027753.g, Lus10005364.g, Lus10022625.g, Lus10019651.g, Lus10022956.g, Lus10032484.g, Lus10039985.g, Lus10018668.g, Lus10018969.g, Lus10015232.g, Lus10004019.g, Lus10040368.g, Lus10027705.g, Lus10030026.g, Lus10011473.g, Lus10035710.g, Lus10029918.g,
Lus10041688.g, Lus10005683.g, Lus10018228.g, Lus10016638.g, Lus10018689.g, Lus10001441.g, Lus10017295.g, Lus10038223.g, Lus10042206.g, Lus10037905.g, Lus10015404.g, Lus10026015.g, Lus10042741.g, Lus10025958.g, Lus10010077.g, Lus10002718.g, Lus10042453.g, Lus10011722.g, Lus10030731.g, Lus10003915.g, Lus10001618.g, Lus10042457.g, Lus10026724.g, Lus10002036.g, Lus10030553.g,
Lus10041883.g, Lus10011809.g, Lus10003372.g, Lus10037298.g, Lus10026685.g, Lus10022072.g, Lus10015580.g, Lus10038852.g, Lus10028122.g, Lus10030962.g, Lus10025693.g, Lus10010004.g, Lus10037892.g, Lus10001682.g, Lus10037045.g, Lus10016002.g, Lus10014352.g, Lus10037579.g, Lus10001735.g, Lus10007016.g, Lus10019986.g, Lus10032198.g, Lus10026838.g, Lus10005390.g, Lus10004008.g,
Lus10005494.g, Lus10037981.g, Lus10031602.g, Lus10027155.g, Lus10040922.g, Lus10043194.g, Lus10011585.g, Lus10018486.g, Lus10040063.g, Lus10007900.g, Lus10017666.g, Lus10016421.g, Lus10033345.g, Lus10035616.g, Lus10008972.g, Lus10029172.g, Lus10003740.g, Lus10036906.g, Lus10008018.g, Lus10000724.g, Lus10014391.g, Lus10033401.g, Lus10041491.g, Lus10034001.g, Lus10000500.g,
Lus10006430.g, Lus10016779.g, Lus10014599.g, Lus10026242.g, Lus10009046.g, Lus10041297.g, Lus10003661.g, Lus10021293.g, Lus10026783.g, Lus10037833.g, Lus10008577.g, Lus10028025.g, Lus10017990.g, Lus10015709.g, Lus10002441.g, Lus10029818.g, Lus10030630.g, Lus10024333.g, Lus10019289.g, Lus10015072.g, Lus10038410.g, Lus10004253.g, Lus10003145.g, Lus10028421.g, Lus10018487.g,
Lus10027794.g, Lus10019580.g, Lus10036496.g, Lus10035056.g, Lus10042448.g, Lus10019492.g, Lus10033225.g, Lus10040374.g, Lus10022984.g, Lus10005569.g, Lus10000829.g, Lus10008638.g, Lus10022889.g, Lus10014327.g, Lus10005222.g, Lus10026051.g, Lus10005875.g, Lus10029582.g, Lus10006497.g, Lus10009522.g, Lus10014480.g, Lus10020416.g, Lus10030626.g, Lus10023522.g, Lus10018976.g,
Lus10007674.g, Lus10012848.g, Lus10028563.g, Lus10020473.g, Lus10002800.g, Lus10040980.g, Lus10029160.g, Lus10005649.g, Lus10006270.g, Lus10029787.g, Lus10015895.g, Lus10004954.g, Lus10013091.g, Lus10004185.g, Lus10001481.g, Lus10033928.g, Lus10021964.g, Lus10010562.g, Lus10011610.g, Lus10032481.g, Lus10039587.g, Lus10037853.g, Lus10009692.g, Lus10008325.g, Lus10010833.g,
Lus10000692.g, Lus10042911.g, Lus10041729.g, Lus10027655.g, Lus10038501.g, Lus10013676.g, Lus10025834.g, Lus10024183.g, Lus10042478.g, Lus10023127.g, Lus10023019.g, Lus10033620.g, Lus10009414.g, Lus10020047.g, Lus10024231.g, Lus10008796.g, Lus10018122.g, Lus10029556.g, Lus10033357.g, Lus10012172.g, Lus10006133.g, Lus10040212.g, Lus10040960.g, Lus10039827.g, Lus10022746.g,
Lus10012950.g, Lus10015666.g, Lus10014550.g, Lus10033520.g, Lus10026425.g, Lus10021983.g, Lus10016183.g, Lus10011413.g, Lus10030968.g, Lus10019899.g, Lus10001466.g, Lus10042681.g, Lus10040664.g, Lus10030892.g, Lus10039721.g, Lus10022660.g, Lus10030008.g, Lus10009672.g, Lus10029402.g, Lus10021642.g, Lus10014102.g, Lus10030656.g, Lus10011113.g, Lus10024411.g, Lus10041338.g,
Lus10039046.g, Lus10038379.g, Lus10018863.g, Lus10013193.g, Lus10039029.g, Lus10033981.g, Lus10032022.g, Lus10030972.g, Lus10037575.g, Lus10040948.g, Lus10039784.g, Lus10025686.g, Lus10003331.g, Lus10013991.g, Lus10025923.g, Lus10031998.g, Lus10017206.g, Lus10022227.g, Lus10040114.g, Lus10004984.g, Lus10004346.g, Lus10007309.g, Lus10013872.g, Lus10016198.g, Lus10004700.g,
Lus10012344.g, Lus10039224.g, Lus10008262.g, Lus10042710.g, Lus10038358.g, Lus10012069.g, Lus10037838.g, Lus10031467.g, Lus10028345.g, Lus10004261.g, Lus10023618.g, Lus10025959.g, Lus10024219.g, Lus10015402.g, Lus10033737.g, Lus10037793.g, Lus10032211.g, Lus10024191.g, Lus10014600.g, Lus10039558.g, Lus10031472.g, Lus10017623.g, Lus10011033.g, Lus10036235.g, Lus10021977.g,
Lus10029358.g, Lus10002067.g, Lus10036521.g, Lus10042810.g, Lus10031260.g, Lus10029348.g, Lus10033321.g, Lus10001753.g, Lus10040962.g, Lus10013752.g, Lus10033601.g, Lus10011256.g, Lus10009817.g, Lus10027993.g, Lus10032139.g, Lus10002419.g, Lus10016906.g, Lus10006106.g, Lus10022691.g, Lus10024822.g, Lus10025746.g, Lus10006420.g, Lus10002777.g, Lus10025195.g, Lus10034082.g,
Lus10011343.g, Lus10024246.g, Lus10010515.g, Lus10012018.g, Lus10009042.g, Lus10000964.g, Lus10007410.g, Lus10040945.g, Lus10015400.g, Lus10036895.g, Lus10034755.g, Lus10022345.g, Lus10025733.g, Lus10039575.g, Lus10027718.g, Lus10009450.g, Lus10030705.g, Lus10001809.g, Lus10008597.g, Lus10002157.g, Lus10020373.g, Lus10024572.g, Lus10034398.g, Lus10032053.g, Lus10006460.g

Regulon: Lus10015657.g targets
